Protein modification > glycosylation > N-linked glycosylation > complex N-glycan maturation > class-II glucosidase II heterodimer
Panicum hallii, MapMan bin assignment (PLAZA 5.0)

Identifier: 18.1.1.6.2
Parent bin: Protein modification > glycosylation > N-linked glycosylation > complex N-glycan maturation
Child terms with annotated genes: Protein modification > glycosylation > N-linked glycosylation > complex N-glycan maturation > class-II glucosidase II heterodimer > subunit alpha (1); Protein modification > glycosylation > N-linked glycosylation > complex N-glycan maturation > class-II glucosidase II heterodimer > subunit beta (1)

Protein modification > glycosylation > N-linked glycosylation > complex N-glycan maturation > class-II glucosidase II heterodimer > subunit alpha (1):
- Pahal.9G552500

Protein modification > glycosylation > N-linked glycosylation > complex N-glycan maturation > class-II glucosidase II heterodimer > subunit beta (1):
- Pahal.5G411400
